EMBL GEMs Streptococcus ovis DSM 16829: genome-scale metabolic model of Streptococcus ovis DSM 16829
Built automatically with CarveMe from the RefSeq genome (Machado et al. 2018, PMID 30192979).

The model has 1056 reactions, 792 metabolites and 463 genes. Metabolites by compartment: cytosol 601, extracellular space 136, periplasm 55.
The model file names no subsystems; reactions are grouped by the subsystem or pathway that their identifiers have in BiGG, VMH, KEGG or MetaCyc, so a group may be only a fragment of its pathway.

Subsystems (reactions, genes):
- Exchange and demand reactions: 134, 0
- Cell Envelope Biosynthesis: 96, 32
- Transport: 72, 72
- Nucleotide Salvage Pathway: 72, 36
- Alternate Carbon Metabolism: 69, 65
- Cofactor and Prosthetic Group Biosynthesis: 60, 44
- Membrane Lipid Metabolism: 41, 8
- Glycerophospholipid metabolism: 39, 7
- Transport, extracellular: 32, 11
- Inorganic Ion Transport and Metabolism: 32, 7
- Transport, Inner Membrane: 31, 14
- Transport, Outer Membrane Porin: 25, 1
- Purine and Pyrimidine Biosynthesis: 21, 23
- Glycolysis / Gluconeogenesis: 20, 26
- Methionine Metabolism: 18, 8
- Reactions with no subsystem: 17, 10
- Tyrosine, Tryptophan, and Phenylalanine Metabolism: 13, 9
- Threonine and Lysine Metabolism: 12, 10
- Pentose phosphate pathway: 12, 14
- Folate Metabolism: 10, 8
- Histidine metabolism: 10, 10
- Glycine and Serine Metabolism: 10, 12
- Pyruvate metabolism: 9, 14
- Cysteine Metabolism: 9, 7
- Oxidative Phosphorylation: 8, 10
- Valine, leucine, and isoleucine metabolism: 7, 1
- Nucleotides and nucleic acids: 7, 3
- Carbohydrates and related molecules: 7, 4
- Arginine and proline metabolism: 7, 6
- Amino acids and related molecules: 7, 5
- 4 hydroxyphenylacetate catabolism: 6, 1
- Alanine and Aspartate Metabolism: 6, 6
- Sterol Biosynthesis: 6, 3
- Tyrosine metabolism: 5, 1
- Citric Acid Cycle: 5, 4
- Methylglyoxal Metabolism: 5, 6
- Pyrimidine metabolism: 5, 4
- NAD Metabolism: 5, 4
- PHAs Metabolism: 4, 0
- Galactose metabolism: 4, 5
- Fatty Acid Metabolism: 4, 0
- Redox Metabolism: 3, 1
- Starch metabolism: 3, 2
- Butanoate metabolism: 3, 3
- Fructose and mannose metabolism: 3, 3
- Transport, Outer Membrane: 3, 1
- Lipids: 2, 1
- Fatty Acid Degradation: 2, 1
- Nucleotide Metabolism: 2, 2
- Nucleotides: 2, 1
- TCA cycle: 2, 2
- Amino Acid Metabolism: 2, 1
- Glycerolipid metabolism: 2, 3
- Sulfur metabolism: 2, 0
- Aromatic Compound degradation: 2, 0
- Starch and sucrose metabolism: 2, 3
- Glycine, serine and threonine metabolism: 2, 0
- Other Amino Acid Metabolism: 2, 2
- Secondary transporters: 2, 0
- Folate biosynthesis: 2, 0
- Polyprenyl Metabolism: 2, 1
- Glutamate metabolism: 2, 2
- Glucan Metabolism: 2, 1
- Glyoxylate and dicarboxylate metabolism: 2, 1
- Biomass and maintenance functions: 2, 4
- Anaplerotic Reactions: 2, 3
- ATP-driven transport: 2, 5
- Pentose and glucuronate interconversions: 2, 0
- Glycine, serine, alanine, and threonine metabolism: 2, 2
- Benzoate degradation: 1, 1
- Pyruvate Met: 1, 1
- Purine metabolism (De novo): 1, 2
- IMP Biosynthesis: 1, 0
- 1 2 Propanediol Catabolism: 1, 0
- Urea cycle/amino group metabolism: 1, 0
- ARG transport: 1, 1
- Alternate Carbon and Nitrogen source, Amines and Polyamines Metabolism: 1, 0
- Nitrogen metabolism: 1, 2
- Purine metabolism: 1, 1
- Phenylacetyl-CoA pathway: 1, 0
- Tetrahydrobiopterin: 1, 1
- Fatty acid activation: 1, 0
- Energy Metabolism: 1, 0
- Glyoxylate Metabolism: 1, 1
- Glycogen Metabolism: 1, 1
- Calvin cycle/Pentose phosphate pathway: 1, 1
- Glutathione metabolism: 1, 1
- ICIT transport: 1, 1
- Laminarine Metabolism: 1, 1
- Nicotinate and nicotinamide metabolism: 1, 1
- Central Metabolism: 1, 1
- Phenylalanine metabolism: 1, 0
- Homogentisate Pathway: 1, 0
- Respiration: 1, 0
- Vitamins and Cofactor Biosynthesis: 1, 2
- Raffinose Metabolism: 1, 2
- Alternate Carbon source: 1, 1
- Oxidoreduction of electron transfer metabolites: 1, 0
- Lipopolysaccharide biosynthesis: 1, 1
- Cofactor and Prosthetic Group Metabolism: 1, 2
- Thiamine metabolism: 1, 0
- Tryptophan metabolism: 1, 2

Biomass reaction Biomass reaction: 0.000215957 10-Formyltetrahydrofolate + 0.497466 L-Alanine + 0.000215957 S-Adenosyl-L-methionine + 0.286451 L-Arginine + 0.233442 L-Asparagine + 0.233442 L-Aspartate + 52.4155 ATP + 0.00504062 Calcium + 0.00504062 Chloride + 0.000557809 Coenzyme A + 9.68419e-05 Co2+ + 0.129292 CTP + 0.000686609 Cu2+ + 0.0886878 L-Cysteine + 0.0253397 DATP + 0.0261638 DCTP + 0.0261638 DGTP + 0.0253397 DTTP + 0.000215957 Flavin adenine dinucleotide oxidized + 0.00650293 Fe2+ + 0.00756142 Fe3+ + 0.254849 L-Glutamine + 0.254849 L-Glutamate + 0.59329 Glycine + 0.208303 GTP + 47.0666 H2O + 0.0917461 L-Histidine + 0.281354 L-Isoleucine + 0.189029 Potassium + 0.436303 L-Leucine + 0.332324 L-Lysine + 0.148832 L-Methionine + 0.00840103 Magnesium + 0.000215957 5,10-Methylenetetrahydrofolate + 0.000669178 Mn2+ + 9.68419e-05 Menaquinol 8 + 0.00177318 Nicotinamide adenine dinucleotide + 0.000432883 Nicotinamide adenine dinucleotide phosphate + 0.179414 L-Phenylalanine + 0.214074 L-Proline + 0.000215957 Pyridoxal 5'-phosphate + 0.000215957 Riboflavin + 0.208977 L-Serine + 0.004201 Sulfate + 0.000215957 5,6,7,8-Tetrahydrofolate + 0.000215957 Thiamine diphosphate + 0.245675 L-Threonine + 0.0550478 L-Tryptophan + 0.133541 L-Tyrosine + 0.0968419 Undecaprenyl-diphospho-N-acetylmuramoyl-(N-acetylglucosamine)-L-ala-D-glu-meso-2,6-diaminopimeloyl-D-ala-D-ala + 0.139553 UTP + 0.409798 L-Valine + 0.000330231 Zinc => 52.2462 ADP + 52.2462 H+ + 52.242 Phosphate + 0.749462 Diphosphate